AGORA2 Bacillus megaterium SF185: Vitamin B6 metabolism
Organism: Bacillus megaterium SF185
4 reactions and 7 genes.

reaction | equation | compartment | EC | gene rule | PMID
Erythrose 4-phosphate dehydrogenase | D-Erythrose 4-phosphate + Water + Nicotinamide adenine dinucleotide ⇌ 4-Phospho-D-erythronate + 2 proton + Nicotinamide adenine dinucleotide - reduced | cytosol | 1.2.1.72 | Bacillus_megaterium_SF185__.RAST.CDS.1046 | -
Pyridoxine biosynthesis glutamine amidotransferase | Glyceraldehyde 3-phosphate + L-glutamine + D-ribulose 5-phosphate(2-) → L-glutamate + 3 Water + proton + hydrogenphosphate + Pyridoxal 5-phosphate | cytosol | 2.4.2.- | Bacillus_megaterium_SF185__.RAST.CDS.60 or (Bacillus_megaterium_SF185__.RAST.CDS.59 or Bacillus_megaterium_SF185__.RAST.CDS.2810) | -
O-Phospho-4-hydroxy-L-threonine:2-oxoglutarate aminotransferase | L-glutamate + 2-Oxo-3-hydroxy-4-phosphobutanoate ⇌ 2-Oxoglutarate + O-Phospho-4-hydroxy-L-threonine | cytosol | 2.6.1.52 | Bacillus_megaterium_SF185__.RAST.CDS.539 | -
4-Hydroxy-L-threonine synthase | Water + O-Phospho-4-hydroxy-L-threonine → 4-Hydroxy-L-threonine + hydrogenphosphate | cytosol | 4.2.3.1 | Bacillus_megaterium_SF185__.RAST.CDS.3921 or Bacillus_megaterium_SF185__.RAST.CDS.967 | -

Genes: Bacillus_megaterium_SF185__.RAST.CDS.3921, Bacillus_megaterium_SF185__.RAST.CDS.967, Bacillus_megaterium_SF185__.RAST.CDS.1046, Bacillus_megaterium_SF185__.RAST.CDS.539, Bacillus_megaterium_SF185__.RAST.CDS.60, Bacillus_megaterium_SF185__.RAST.CDS.59, Bacillus_megaterium_SF185__.RAST.CDS.2810